1-deoxy-D-xylulose 5-phosphate biosynthesis in Bacillus fungorum

Class: Metabolic intermediate biosynthesis. Proteins placed by automatic annotation (unreviewed entries).

Sub-pathway: 1-deoxy-D-xylulose 5-phosphate from D-glyceraldehyde 3-phosphate and pyruvate
Step 1 of 1: 1-deoxy-D-xylulose-5-phosphate synthase (EC 2.2.1.7). Genes: dxs (CO726_01145, A0A2G6QJB6)
  D-glyceraldehyde 3-phosphate + pyruvate + H(+) = 1-deoxy-D-xylulose 5-phosphate + CO2 [RHEA:12605]
